One subsystem of EMBL GEMs Geopsychrobacter electrodiphilus DSM 16401, a genome-scale metabolic model of Geopsychrobacter electrodiphilus DSM 16401: 6 reactions and 12 genes.
The model file names no subsystems; reactions are grouped by the subsystem or pathway that their identifiers have in BiGG, VMH, KEGG or MetaCyc, so a group may be only a fragment of its pathway.

1. Glycerol-3-phosphate dehydrogenase (FAD), EC 1.1.99.5
   Flavin adenine dinucleotide oxidized + Glycerol 3-phosphate → Dihydroxyacetone phosphate + Flavin adenine dinucleotide reduced  (cytosol)
   Genes: WP_020674826.1

2. 2-ketoglutarate ferredoxin oxidoreductase
   2-Oxoglutarate + Coenzyme A + Ferredoxin (oxidized form 4:2) → CO2 + H+ + Succinyl-CoA + Ferredoxin (reduced form 4:2)  (cytosol)
   Genes: WP_020676452.1 and WP_020676453.1 and WP_020676455.1 and WP_026362329.1

3. 3-oxoacid CoA-transferase (Succinyl-CoA: acetoacetate), EC 2.8.3.5
   Acetoacetate + Succinyl-CoA → Acetoacetyl-CoA + Succinate  (cytosol)
   Genes: WP_020675066.1 or WP_020677200.1 or (WP_020675066.1 and WP_020677200.1)

4. Fumarate reductase / succinate dehydrogenase (irreversible) (periplasmic, membrane potential dissipating)
   Menaquinone 8 [cytosol] + Succinate [cytosol] + 2 H+ [periplasm] → Fumarate [cytosol] + 2 H+ [cytosol] + Menaquinol 8 [cytosol]
   Genes: WP_020675608.1 and WP_020675609.1 and WP_026362238.1

5. Pyruvate synthase
   Coenzyme A + Pyruvate + Ferredoxin (oxidized form 4:2) → Acetyl-CoA + CO2 + H+ + Ferredoxin (reduced form 4:2)  (cytosol)
   Genes: WP_020674740.1

6. Pyruvate,phosphate dikinase., EC 2.7.9.1
   ATP + Phosphate + Pyruvate → AMP + H+ + Phosphoenolpyruvate + Diphosphate  (cytosol)
   Genes: WP_020676866.1

Subsystem: Central Metabolism